Osmoregulated periplasmic glucan (OPG) biosynthesis in Acidithiobacillus caldus ATCC 51756

Class: Glycan metabolism. Proteins placed by automatic annotation (unreviewed entries).

Other members. Genes: Acaty_c2118 (A0A060A1F5)
